One subsystem of EMBL GEMs Lentibacillus jeotgali Grbi, a genome-scale metabolic model of Lentibacillus jeotgali Grbi: 10 reactions and 13 genes.
The model file names no subsystems; reactions are grouped by the subsystem or pathway that their identifiers have in BiGG, VMH, KEGG or MetaCyc, so a group may be only a fragment of its pathway.

reaction | equation | compartment | EC | gene rule | PMID
2-dehydro-3-deoxy-phosphogluconate aldolase | 2-Dehydro-3-deoxy-D-gluconate 6-phosphate -> Glyceraldehyde 3-phosphate + Pyruvate | cytosol | 4.1.2.55 | WP_010529990.1 or WP_010530529.1 | -
Transaldolase | Glyceraldehyde 3-phosphate + Sedoheptulose 7-phosphate <-> D-Erythrose 4-phosphate + D-Fructose 6-phosphate | cytosol | 2.2.1.2 | WP_010531561.1 | -
Sedoheptulose 1,7-bisphosphate D-glyceraldehyde-3-phosphate-lyase | Sedoheptulose 1,7-bisphosphate <-> Dihydroxyacetone phosphate + D-Erythrose 4-phosphate | cytosol | 4.1.2.13 | - | -
Transketolase | D-Erythrose 4-phosphate + D-Xylulose 5-phosphate <-> D-Fructose 6-phosphate + Glyceraldehyde 3-phosphate | cytosol | 2.2.1.1 | WP_010530715.1 or (WP_010531970.1 and WP_010531971.1) | -
Transketolase | Alpha-D-Ribose 5-phosphate + D-Xylulose 5-phosphate <-> Glyceraldehyde 3-phosphate + Sedoheptulose 7-phosphate | cytosol | 2.2.1.1 | WP_010530715.1 or (WP_010531970.1 and WP_010531971.1) | -
Glucose 6 phosphate isomerase | D-Glucose 6-phosphate <-> Beta D glucose 6 phosphate | cytosol | 5.3.1.9 | WP_010532300.1 | -
Phosphogluconate dehydrogenase | 6-Phospho-D-gluconate + NADP+ -> CO2 + NADPH + D-Ribulose 5-phosphate | cytosol | 1.1.1.44 | WP_010529987.1 | -
Ribulose 5-phosphate 3-epimerase | D-Ribulose 5-phosphate <-> D-Xylulose 5-phosphate | cytosol | 5.1.3.1 | WP_010530493.1 | -
Ribose-5-phosphate isomerase | Alpha-D-Ribose 5-phosphate <-> D-Ribulose 5-phosphate | cytosol | 5.3.1.6 | WP_010531575.1 or WP_010531841.1 or WP_010532063.1 | -
Sedoheptulose-bisphosphatase | H2O + Sedoheptulose 1,7-bisphosphate -> Phosphate + Sedoheptulose 7-phosphate | cytosol | 3.1.3.37 | WP_010531563.1 | -

Subsystem: Pentose phosphate pathway